# Two-component system - Candidatus Methylopumilus rimovensis
KEGG pathway mrk02020
Organism: Candidatus Methylopumilus rimovensis (Prokaryotes > Bacteria > Betaproteobacteria > Methylopumilus)
Derived from the reference map by orthology, which does not show that the pathway is active here.
Only part of this genome's gene assignments is listed here.
Class: Environmental Information Processing > Signal transduction

[Interactions and regulation (reference wiring, genes placed by orthology)]
Orthophosphate is linked to phoR (relation type not given).
phoR activates phoB by phosphorylation.

[Genes]
petA (FIT61_05925): ubiquinol-cytochrome c reductase iron-sulfur subunit [K00411; EC 7.1.1.8]
glnD (FIT61_03445): [protein-PII] uridylyltransferase [K00990; EC 2.7.7.59]
dnaA (FIT61_00010): chromosomal replication initiator protein [K02313]
rpoN (FIT61_06230): RNA polymerase sigma-54 factor [K03092]
msrP (FIT61_04365): methionine sulfoxide reductase catalytic subunit [K07147; EC 1.8.-.-]
phoR (FIT61_05355): two-component system, OmpR family, phosphate regulon sensor histidine kinase PhoR [K07636; EC 2.7.13.3]
phoB (FIT61_05350): two-component system, OmpR family, phosphate regulon response regulator PhoB [K07657]
ntrC (FIT61_00880): two-component system, NtrC family, nitrogen regulation response regulator GlnG [K07712]
FIT61_00415: TolC family protein [K12340]
